Glycogen metabolism in Peromyscus maniculatus bairdii

Class: Glycan biosynthesis. Proteins placed by automatic annotation (unreviewed entries).

Other members. Genes: Phka2 (A0A6I9L8L8), Phka1 (A0A6J0CRJ4), Phkb (A0A8C8VSP5)
